Organism: Rattus norvegicus (translated from human by orthology)

Regulation collected from pathway and interaction resources:
1. Fyn activates [this gene product] [DOMINO, HINT, HPRD, HPRD-phos, IntAct, Lit-BM-17, NetPath, PhosphoNetworks, PhosphoPoint, PhosphoSite, SIGNOR, SPIKE, Wang, iPTMnet, phosphoELM; PMID 17474147, 9207119, 10409671, 7504057, 10570256, 25814554, 10229084, 9748251, 10497204, 20661443, 23979596, 24769494, 26246585, 30305305, 33431658, 16713569]
2. Src (Proto-oncogene tyrosine-protein kinase Src) acts on [this gene product] [HPRD, Li2012, PhosphoPoint, REACH, Sparser; PMID 16020549, 19632164]
3. Signalling regulators without a cited paper, each activates [this gene product]: A0A023IKG5, A0A8I5ZQ79, Cd247, Cd3d, Cd3e, Cd3g [Wang]
4. Signalling regulators without a cited paper, each inhibits [this gene product]: A0A8I6GI01 [Wang]
5. A0A0G2JSI8 regulates transcription of [this gene product] [HTRIdb; PMID 20610535]
6. Esr2 induces transcription of [this gene product] [HTRI, HTRIdb, DoRothEA confidence D; PMID 20034404]
7. Foxp3 regulates transcription of [this gene product] [HTRIdb; PMID 20554955]
8. Phosphorylation at Tyr560 by Fyn [PhosphoSite]
9. Phosphorylation at Tyr570 by Fyn [PhosphoSite]
10. Phosphorylation at Tyr595 by Fyn [HPRD, KEA, PhosphoNetworks, PhosphoSite, SIGNOR, phosphoELM; PMID 10570256, 10409671]
11. Phosphorylation at Tyr626 by Fyn [PhosphoSite]
12. Phosphorylation at Tyr698 by Fyn [HPRD, KEA, PhosphoNetworks; PMID 10570256, 10409671]
13. Phosphorylation at Tyr756 by Fyn [PhosphoSite]
14. Phosphorylation at Tyr827 by Fyn [PhosphoSite]
15. Binding partners, no direction known: A6INR5 [HINT, IntAct, Lit-BM-17; PMID 22074159, 25814554]; Abl1 [DOMINO, SPIKE; PMID 17474147]; Evl [HPRD, NetPath, SPIKE, Wang; PMID 10747096]; Lcp2 [DOMINO, HINT, HPRD, InnateDB, IntAct, Lit-BM-17, NetPath, SPIKE, Wang; PMID 9207119, 10570256, 10671560, 19812192, 20534575, 22074159, 10497204, 9115214, 25814554, 10747096]; Nck1 [DOMINO, HINT, Lit-BM-17, NetPath, SPIKE, Wang; PMID 17474147, 22074159, 10747096]; Skap1 [DOMINO, HINT, HPRD, IntAct, Lit-BM-17, SPIKE; PMID 16461356, 9671755, 9748251, 19798671]; Skap2 [HINT, HPRD, NetPath, SPIKE, Wang; PMID 29568343, 33961781, 9671755, 9755858]; Vasp [ELM, HPRD, LMPID, NetPath, SPIKE, Wang; PMID 10747096]; Was [HPRD, NetPath, Wang; PMID 10747096]

Target: Fyb1
Identifier: D3ZIE4
Protein name: FYN-binding protein 1